Organism: Leptospira neocaledonica. Proteins placed by automatic annotation (unreviewed entries).

Member: 3-deoxy-8-phosphooctulonate synthase (EC 2.5.1.55). Genes: kdsA (CH365_00415, A0A2N0A3M6)
  D-arabinose 5-phosphate + phosphoenolpyruvate + H2O = 3-deoxy-alpha-D-manno-2-octulosonate-8-phosphate + phosphate [RHEA:14053]

Pathway: lipopolysaccharide biosynthesis (bacterial outer membrane biogenesis) in Leptospira neocaledonica.
